chondrocalcinosis
Mus musculus, Rat Genome Database disease ontology annotations

An arthritis that has material basis in the accumulation of salt crystals located in joint.

Identifier: DOID:1156
Synonyms: Calcium Pyrophosphate Deposition Disease; Calcium Pyrophosphate Dihydrate Deposition; chondrocalcinoses; pseudogout
Parent terms: is a arthritis; is a Crystal Arthropathies
Child terms with annotated genes: Chondrocalcinosis 2 (2)
Evidence codes: ISO sequence orthology

Genes annotated directly (2):
- Ank (progressive ankylosis): ISO PMID:12297987
- Pomc (pro-opiomelanocortin-alpha): ISO from CTD PMID:8035395

Further genes annotated to more specific terms (1):
Alpl
